CTP biosynthesis via de novo pathway in Komagataella phaffii CBS 7435

Class: Pyrimidine metabolism. Proteins placed by automatic annotation (unreviewed entries).

Sub-pathway: CTP from UDP
Step 2 of 2: CTP synthase (glutamine hydrolyzing) (EC 6.3.4.2). Genes: URA7 (PP7435_Chr4-0164, F2QY61)
  UTP + L-glutamine + ATP + H2O = CTP + L-glutamate + ADP + phosphate + 2 H(+) [RHEA:26426]
